Cysteine Metabolism in Bacillus panaciterrae DSM 19096
Subsystem of EMBL GEMs Bacillus panaciterrae DSM 19096, a genome-scale metabolic model of Bacillus panaciterrae DSM 19096. It holds 13 reactions and 18 genes.
The model file names no subsystems; reactions are grouped by the subsystem or pathway that their identifiers have in BiGG, VMH, KEGG or MetaCyc, so a group may be only a fragment of its pathway.

1. Alanyl aminopeptidase (cys-gly) (AMPTASECG), EC 3.4.13.18
   Cys-Gly + H2O -> L-Cysteine + Glycine  (cytosol)
   Genes: WP_028400217.1 or WP_028401396.1 or WP_028402926.1

2. Cysteine synthase  Thiosulfate (AHSERL4), EC 2.5.1.47, 2.5.1.49, 4.2.99.8
   O-Acetyl-L-serine + Reduced thioredoxin + Thiosulfate <-> Acetate + L-Cysteine + H+ + Sulfite + Oxidized thioredoxin  (cytosol)
   Genes: WP_028400952.1

3. Cysteine Desulfhydrase (CYSDS), EC 4.4.1.8
   L-Cysteine + H2O -> Hydrogen sulfide + Ammonium + Pyruvate  (cytosol)
   Genes: WP_028400786.1 or WP_028403237.1

4. Cysteine synthase (CYSS), EC 2.5.1.65
   O-Acetyl-L-serine + Hydrogen sulfide -> Acetate + L-Cysteine + H+  (cytosol)
   Genes: WP_028401448.1 or WP_028402652.1

5. Cysteine desulfurase (CYSDSF)
   L-Cysteine -> L-Alanine + Sulfur  (cytosol)
   Genes: WP_028402926.1

6. Cysteine transaminase (CYSTA), EC 2.6.1.3
   2-Oxoglutarate + L-Cysteine <-> L-Glutamate + Mercaptopyruvate  (cytosol)
   Genes: WP_028400499.1

7. Cysteine synthase (CYSS_2), EC 2.5.1.47, 2.5.1.65
   O-Acetyl-L-serine + Hydrogen sulfide -> Acetate + L-Cysteine  (cytosol)
   Genes: WP_028400952.1

8. Sulfate adenyltransferase (SADT2), EC 2.7.7.4
   ATP + GTP + H2O + Sulfate -> Adenosine 5'-phosphosulfate + GDP + Phosphate + Diphosphate  (cytosol)
   Genes: WP_028400855.1

9. Adenylyl-sulfate kinase (ADSK), EC 2.7.1.25
   Adenosine 5'-phosphosulfate + ATP -> ADP + H+ + 3'-Phosphoadenylyl sulfate  (cytosol)
   Genes: WP_028400398.1 or WP_028401697.1 or WP_028402605.1

10. Phosphoadenylyl-sulfate reductase (thioredoxin) (PAPSR), EC 1.8.4.8
   3'-Phosphoadenylyl sulfate + Reduced thioredoxin -> 2 H+ + Adenosine 3',5'-bisphosphate + Sulfite + Oxidized thioredoxin  (cytosol)
   Genes: WP_028400285.1 or WP_028400396.1

11. 3',5'-bisphosphate nucleotidase (BPNT), EC 3.1.3.7
   H2O + Adenosine 3',5'-bisphosphate -> AMP + Phosphate  (cytosol)

12. Serine O-acetyltransferase (SERAT), EC 2.3.1.30
   Acetyl-CoA + L-Serine <-> O-Acetyl-L-serine + CoA  (cytosol)
   Genes: WP_028400836.1 or WP_051317156.1

13. O-acetyl-L-serine sulfhydrylase (SLCYSS), EC 2.5.1.47
   O-Acetyl-L-serine + Thiosulfate -> Acetate + S-Sulfo-L-cysteine  (cytosol)
   Genes: WP_028399200.1 or WP_028400952.1